# Phytohormone action > signalling peptides > NCRP (non-cysteine-rich-peptide) category > IDL-peptide activity

Organism: Calamus simplicifolius
Source: MapMan bin assignment (PLAZA 5.0)

Phytohormone action > signalling peptides > NCRP (non-cysteine-rich-peptide) category > IDL-peptide activity > IDA/IDL-precursor polypeptide (1):
CALSI_Maker00010590

Phytohormone action > signalling peptides > NCRP (non-cysteine-rich-peptide) category > IDL-peptide activity > IDA/IDL-peptide receptor (HAESA) (1):
CALSI_Maker00003824

Identifier: 11.10.1.5
Parent bin: Phytohormone action > signalling peptides > NCRP (non-cysteine-rich-peptide) category
Child terms with annotated genes: Phytohormone action > signalling peptides > NCRP (non-cysteine-rich-peptide) category > IDL-peptide activity > IDA/IDL-precursor polypeptide (1); Phytohormone action > signalling peptides > NCRP (non-cysteine-rich-peptide) category > IDL-peptide activity > IDA/IDL-peptide receptor (HAESA) (1)
